One subsystem of EMBL GEMs Micromonospora avicenniae DSM 45758, a genome-scale metabolic model of Micromonospora avicenniae DSM 45758: 3 reactions and 1 gene.
The model file names no subsystems; reactions are grouped by the subsystem or pathway that their identifiers have in BiGG, VMH, KEGG or MetaCyc, so a group may be only a fragment of its pathway.

1. Mannase
   H2O + Mannotetraose => D-Mannose + Mannotriose (beta-1,4)  (cytosol)
   Genes: WP_084752651.1

2. Mannase
   H2O + Mannotriose (beta-1,4) => D-Mannose + Mannobiose (beta-1,4)  (cytosol)
   Genes: WP_084752651.1

3. Mannase
   H2O + Mannobiose (beta-1,4) => 2 D-Mannose  (cytosol)
   Genes: WP_084752651.1

Subsystem: Mannan Metabolism